Pyrimidine biosynthesis in Sulfurihydrogenibium azorense Az-Fu1

Genome GCF_000021545.1 (Aquificota); 9 of 10 orthologous groups present.

- PyrB, Asparta (COG0540; Hte carbamoyltransferase, catalytic subunit): SULAZ_RS03940 (WP_012674077.1, 301 aa)
- AllB, Dihydroorotase (COG0044; EC 3.5.2.3): SULAZ_RS01085 (WP_012674010.1, 423 aa)
  (S)-dihydroorotate + H2O = N-carbamoyl-L-aspartate + H(+)
- PyrD, Dihydroorotate dehydrogenase (COG0167; EC 1.3.5.2): SULAZ_RS03410 (WP_012673766.1, 313 aa)
  (S)-dihydroorotate + a quinone = orotate + a quinol
- PyrE, Orotate phosphoribosyltransferase (COG0461; EC 2.4.2.10): SULAZ_RS03960 (WP_012673873.1, 183 aa)
  orotidine 5'-phosphate + diphosphate = orotate + 5-phospho-alpha-D-ribose 1-diphosphate
- PyrF, Orotidine-5'-phosphate decarboxylase (COG0284; EC 4.1.1.23): SULAZ_RS02125 (WP_012673508.1, 228 aa)
  orotidine 5'-phosphate + H(+) = UMP + CO2
- Adk, Adenylate kinase (COG0563; EC 2.7.4.3): SULAZ_RS08465 (WP_049751992.1, 210 aa)
  AMP + ATP = 2 ADP
- PyrH, Uridylate kinase (COG0528; EC 2.7.4.22): SULAZ_RS00955 (WP_012674409.1, 236 aa)
  UMP + ATP = UDP + ADP
- Ndk, Nucleoside diphosphate kinase (COG0105; EC 2.7.4.6): SULAZ_RS07355 (WP_012674367.1, 138 aa)
  (1) a ribonucleoside 5'-diphosphate + ATP = a ribonucleoside 5'-triphosphate + ADP. (2) a 2'-deoxyribonucleoside 5'-diphosphate + ATP = a 2'-deoxyribonucleoside 5'-triphosphate + ADP
- PyrG, CTP synthase (UTP-ammonia lyase) (COG0504; EC 6.3.4.2): SULAZ_RS07505 (WP_012674084.1, 538 aa)
  UTP + L-glutamine + ATP + H2O = CTP + L-glutamate + ADP + phosphate + 2 H(+)
Not found in this genome: PyrC (COG0418)
